# Tyrosine metabolism - Helicovermis profundi
KEGG pathway hprf00350
Organism: Helicovermis profundi (Prokaryotes > Bacteria > Clostridia > Helicovermis)
The steps and any description are KEGG's general ones. This genome's genes are matched to them by orthology.
Class: Metabolism > Amino acid metabolism

Reactions:
L-Tyrosine <=> 3-(4-Hydroxyphenyl)pyruvate. L-Tyrosine + 2-Oxoglutarate <=> 3-(4-Hydroxyphenyl)pyruvate + L-Glutamate (R00734, EC 2.6.1.1, 2.6.1.9). Catalysed by aspartate aminotransferase: HLPR_00190, HLPR_18500; histidinol-phosphate aminotransferase: hisC_1 (HLPR_09160), hisC_2 (HLPR_19110).
